Organism: Homo sapiens

Components:
- IVL (Involucrin, UniProt P07476)
- S100A11 (Protein S100-A11, UniProt P31949)
- YOD1 (Ubiquitin thioesterase OTU1, UniProt Q5VVQ6)

hu.MAP: huMAP3_03207.1
Evidence: machine learning method evidence used in automatic assertion (ECO:0008004)

Complex: Predicted complex IVL-S100A11-YOD1
Complex Portal accession: CPX-11505